EMBL GEMs Sinorhizobium medicae WSM419: Aromatic Acid Breakdown
Organism: Sinorhizobium medicae WSM419
3 reactions and 3 genes.
The model file names no subsystems; reactions are grouped by the subsystem or pathway that their identifiers have in BiGG, VMH, KEGG or MetaCyc, so a group may be only a fragment of its pathway.

1. HPA permease
   H+ [periplasm] + 3 Hydroxyphenylacetic acid [periplasm] => H+ [cytosol] + 3 Hydroxyphenylacetic acid [cytosol]
   Genes: YP_001329064.1

2. HPA monooxygenase, EC 1.14.14.9
   H+ + NADH + O2 + 3 Hydroxyphenylacetic acid => H2O + NAD+ + 3-4-Dihydroxyphenylacetate  (cytosol)

3. Phenylacetic acid transport via outer membrane porin
   Phenylacetic acid [extracellular space] <=> Phenylacetic acid [periplasm]
   Genes: YP_001313480.1 or YP_001328538.1